L-tyrosine biosynthesis in Schizosaccharomyces octosporus yFS286

Class: Amino-acid biosynthesis. Proteins placed by automatic annotation (unreviewed entries).

Sub-pathway: (4-hydroxyphenyl)pyruvate from prephenate (NADP(+) route)
Step 1 of 1: prephenate dehydrogenase (NADP(+)) (EC 1.3.1.13). Genes: SOCG_03665 (S9RC81)
  prephenate + NADP(+) = 3-(4-hydroxyphenyl)pyruvate + CO2 + NADPH [RHEA:21640]
